# Arginine biosynthesis - Pseudomonas bijieensis
KEGG pathway pbz00220
Organism: Pseudomonas bijieensis (Prokaryotes > Bacteria > other Gammaproteobacteria > Pseudomonas)
Genes are placed on KEGG's reference pathway by orthology. The organism may not use every step.
Class: Metabolism > Amino acid metabolism

[Ornithine biosynthesis, glutamate => ornithine (module M00028, complete in this genome)]
1. L-Glutamate => N-Acetyl-L-glutamate. Acetyl-CoA + L-Glutamate <=> CoA + N-Acetyl-L-glutamate (R00259, EC 2.3.1.1). Catalysed by glutamate N-acetyltransferase / amino-acid N-acetyltransferase: argJ (GN234_24670); amino-acid N-acetyltransferase: argA (GN234_19655).
2. N-Acetyl-L-glutamate => N-Acetyl-L-glutamate 5-phosphate. ATP + N-Acetyl-L-glutamate <=> ADP + N-Acetyl-L-glutamate 5-phosphate (R02649, EC 2.7.2.8). Catalysed by acetylglutamate kinase: argB (GN234_19070).
3. N-Acetyl-L-glutamate 5-phosphate => N-Acetyl-L-glutamate 5-semialdehyde. N-Acetyl-L-glutamate 5-semialdehyde + Orthophosphate + NADP+ <=> N-Acetyl-L-glutamate 5-phosphate + NADPH + H+ (R03443, EC 1.2.1.38). Catalysed by N-acetyl-gamma-glutamyl-phosphate reductase: GN234_21235.
4. N-Acetyl-L-glutamate 5-semialdehyde => N-Acetylornithine. N-Acetylornithine + 2-Oxoglutarate <=> N-Acetyl-L-glutamate 5-semialdehyde + L-Glutamate (R02283, EC 2.6.1.11). Catalysed by acetylornithine/N-succinyldiaminopimelate aminotransferase: GN234_23700.
5. N-Acetylornithine => L-Ornithine. N-Acetylornithine + H2O <=> Acetate + L-Ornithine (R00669, EC 3.5.1.16). Catalysed by acetylornithine deacetylase: argE (GN234_03285), argE (GN234_04690), argE (GN234_19650), argE (GN234_29455). Alternatively: N-Acetylornithine + L-Glutamate <=> L-Ornithine + N-Acetyl-L-glutamate (R02282, EC 2.3.1.35). Catalysed by glutamate N-acetyltransferase / amino-acid N-acetyltransferase: argJ.

[Arginine biosynthesis, ornithine => arginine (module M00844, complete in this genome)]
1. Carbamoyl phosphate + L-Ornithine => L-Citrulline. Carbamoyl phosphate + L-Ornithine <=> Orthophosphate + L-Citrulline (R01398, EC 2.1.3.3). Catalysed by ornithine carbamoyltransferase: GN234_11910, argF (GN234_24975).
2. L-Citrulline + L-Aspartate => N-(L-Arginino)succinate. ATP + L-Citrulline + L-Aspartate <=> AMP + Diphosphate + N-(L-Arginino)succinate (R01954, EC 6.3.4.5). Catalysed by argininosuccinate synthase: GN234_25025.
3. N-(L-Arginino)succinate => L-Arginine + Fumarate. N-(L-Arginino)succinate <=> Fumarate + L-Arginine (R01086, EC 4.3.2.1). Catalysed by argininosuccinate lyase: argH (GN234_19345).

[Ornithine-ammonia cycle (module M00978, partly present)]
1. Ammonia => L-Glutamine. ATP + L-Glutamate + Ammonia <=> ADP + Orthophosphate + L-Glutamine (R00253, EC 6.3.1.2). Catalysed by glutamine synthetase: glnT (GN234_06180), GN234_07935, GN234_11025, glnA (GN234_16310), GN234_19715, GN234_19725, GN234_25530.
2. L-Glutamine => Carbamoyl phosphate. 2 ATP + L-Glutamine + HCO3- + H2O <=> 2 ADP + Orthophosphate + L-Glutamate + Carbamoyl phosphate (R00575, EC 6.3.5.5). Catalysed by carbamoyl-phosphate synthase large subunit: carB (GN234_14060); carbamoyl-phosphate synthase small subunit: carA (GN234_14065).
3. Carbamoyl phosphate => L-Citrulline. Reaction R01398 (GN234_11910, argF), as in step 1 of module M00844.
4. L-Citrulline => N-(L-Arginino)succinate. Reaction R01954 (GN234_25025), as in step 2 of module M00844.
5. N-(L-Arginino)succinate => L-Arginine. Reaction R01086 (argH), as in step 3 of module M00844.
6. L-Arginine => CO2 + Ammonia. Reaction R13308. No gene is listed for this step.

[Further reactions]
  N-Acetyl-L-citrulline => L-Citrulline. N-Acetyl-L-citrulline + H2O <=> Acetate + L-Citrulline (R09107, EC 3.5.1.16). Catalysed by acetylornithine deacetylase: argE.
  L-Glutamate <=> Ammonia. L-Glutamate + NAD+ + H2O <=> 2-Oxoglutarate + Ammonia + NADH + H+ (R00243, EC 1.4.1.2). Catalysed by glutamate dehydrogenase: GN234_05345.
  Ammonia <=> Carbamoyl phosphate. ATP + Ammonia + HCO3- <=> ADP + Carbamoyl phosphate + H2O (R00150, EC 2.7.2.2). Catalysed by carbamate kinase: arcC (GN234_11915).
  L-Arginine <=> L-Citrulline. L-Arginine + H2O <=> L-Citrulline + Ammonia (R00552, EC 3.5.3.6). Catalysed by arginine deiminase: arcA (GN234_11905).
  L-Glutamine => Ammonia. L-Glutamine + H2O <=> L-Glutamate + Ammonia (R00256, EC 3.5.1.2, 6.3.5.5). Catalysed by glutaminase: glsB (GN234_07560); carbamoyl-phosphate synthase large subunit: carB; carbamoyl-phosphate synthase small subunit: carA.
  Urea <=> Urea-1-carboxylate. ATP + Urea + HCO3- <=> ADP + Orthophosphate + Urea-1-carboxylate (R00774, EC 6.3.4.6). Catalysed by urea/guanidine carboxylase: uca (GN234_11270).
  Urea-1-carboxylate => CO2. Urea-1-carboxylate + H2O <=> 2 CO2 + 2 Ammonia (R00005, EC 3.5.1.54). Catalysed by allophanate hydrolase: atzF (GN234_11275).
  Urea => Ammonia + HCO3-. Urea + 2 H2O <=> HCO3- + 2 Ammonia (R13420, EC 3.5.1.5). Catalysed by urease subunit alpha: ureC (GN234_00035), ureC (GN234_15060); urease subunit beta: GN234_15055; urease subunit gamma/beta: GN234_00040.
  2-Oxoglutarate => L-Glutamate. L-Alanine + 2-Oxoglutarate <=> Pyruvate + L-Glutamate (R00258, EC 2.6.1.2). Catalysed by alanine-synthesizing transaminase: GN234_09585.
  2-Oxoglutarate => L-Glutamate. L-Aspartate + 2-Oxoglutarate <=> Oxaloacetate + L-Glutamate (R00355, EC 2.6.1.1). Catalysed by aspartate aminotransferase: GN234_01575; aspartate aminotransferase: GN234_10540.

[Compounds on the reference map, across all species]
CO2; Ammonia; L-Glutamate; 2-Oxoglutarate; L-Aspartate; L-Arginine; L-Glutamine; L-Ornithine; Urea; Fumarate; Carbamoyl phosphate; L-Citrulline; N-Acetylornithine; N-Acetyl-L-glutamate; Urea-1-carboxylate; N-Acetyl-L-glutamate 5-semialdehyde; N-(L-Arginino)succinate; N-Acetyl-L-glutamate 5-phosphate; N-Acetyl-L-citrulline; LysW-L-glutamate; LysW-L-glutamyl 5-phosphate; LysW-L-glutamate 5-semialdehyde; LysW-L-ornithine

[Modules complete in this genome]
  Ornithine biosynthesis, glutamate => ornithine (M00028)
  Arginine biosynthesis, ornithine => arginine (M00844)

[Related pathways]
  Citrate cycle (TCA cycle); Pyrimidine metabolism; Alanine, aspartate and glutamate metabolism; Arginine and proline metabolism; D-Amino acid metabolism; Nitrogen metabolism
